Organism: Enhygromyxa salina. Proteins placed by automatic annotation (unreviewed entries).

Sub-pathway: (R)-pantoate from 3-methyl-2-oxobutanoate
Step 1 of 2: 3-methyl-2-oxobutanoate hydroxymethyltransferase (EC 2.1.2.11). Genes: panB (ENSA5_27440, A0A2S9Y7M0)
  (6R)-5,10-methylene-5,6,7,8-tetrahydrofolate + 3-methyl-2-oxobutanoate + H2O = 2-dehydropantoate + (6S)-5,6,7,8-tetrahydrofolate [RHEA:11824]

Sub-pathway: (R)-pantothenate from (R)-pantoate and beta-alanine
Step 1 of 1: pantoate--beta-alanine ligase (AMP-forming) (EC 6.3.2.1). Genes: panC (ENSA5_27430, A0A2S9Y7Q9)
  (R)-pantoate + beta-alanine + ATP = (R)-pantothenate + AMP + diphosphate + H(+) [RHEA:10912]

Pathway: (R)-pantothenate biosynthesis (cofactor biosynthesis) in Enhygromyxa salina.
